Organism: Erigeron canadensis
Source: MapMan bin assignment (PLAZA 5.0)

Genes assigned to this bin (3):
- ECA238G1206
- ECA233G3894
- ECA248G1952

MapMan bin: External stimuli response > symbiont > symbiosis signalling pathway > symbiosis factor (VAPYRIN)
Identifier: 26.10.1.10
Parent bin: External stimuli response > symbiont > symbiosis signalling pathway
